Biotin biosynthesis in Terricaulis silvestris 0127 4

Genome GCF_009792355.1 (Alphaproteobacteria); 5 of 8 orthologous groups present.

- UbiE, Ubiquinone/menaquinone biosynthesis C-methylase UbiE/MenG (COG2226): DSM104635_RS00565 (WP_158764316.1, 245 aa), DSM104635_RS05865 (WP_158765311.1, 270 aa), DSM104635_RS05870 (WP_158765312.1, 269 aa), DSM104635_RS09440 (WP_158765959.1, 295 aa), DSM104635_RS10940 (WP_158766228.1, 271 aa), DSM104635_RS12720 (WP_158766560.1, 352 aa), DSM104635_RS14390 (WP_158766871.1, 215 aa), DSM104635_RS14435 (WP_158766880.1, 249 aa), DSM104635_RS14475 (WP_158766888.1, 325 aa), DSM104635_RS16460 (WP_158767256.1, 279 aa), DSM104635_RS17540 (WP_158767463.1, 220 aa), DSM104635_RS19745 (WP_158767956.1, 256 aa)
- CypX, Cytochrome P450 (COG2124; EC 1.14.14.46): DSM104635_RS00025 (WP_158764217.1, 423 aa), DSM104635_RS02350 (WP_158764658.1, 408 aa), DSM104635_RS02545 (WP_158764697.1, 422 aa), DSM104635_RS02800 (WP_158764740.1, 419 aa), DSM104635_RS02960 (WP_158764771.1, 414 aa), DSM104635_RS03085 (WP_158764795.1, 396 aa), DSM104635_RS07570 (WP_158765620.1, 404 aa), DSM104635_RS13600 (WP_158766724.1, 424 aa), DSM104635_RS15215 (WP_187448152.1, 406 aa), DSM104635_RS17160 (WP_158767391.1, 436 aa), DSM104635_RS17550 (WP_158767465.1, 399 aa)
- BioF, 7-keto-8-aminopelargonate synthetase (COG0156; EC 2.3.1.47): DSM104635_RS10605 (WP_158766167.1, 407 aa)
- BioA, Adenosylmethionine-8-amino-7-oxononanoate aminotransferase (COG0161; EC 2.6.1.62): DSM104635_RS18135 (WP_158767574.1, 462 aa), DSM104635_RS18185 (WP_158767584.1, 438 aa)
- BirA2, Biotin-protein ligase (COG0340; EC 6.3.4.15): DSM104635_RS10235 (WP_158766105.1, 249 aa)
Not found in this genome: BioW (COG1424), BioD (COG0132), BioB (COG0502)
